Myo-inositol degradation into acetyl-CoA in Anoxybacteroides voinovskiense

Class: Polyol metabolism. Proteins placed by automatic annotation (unreviewed entries).

Sub-pathway: acetyl-CoA from myo-inositol
Step 7 of 7: methylmalonate-semialdehyde dehydrogenase (CoA acylating) (EC 1.2.1.27). Genes: iolA (GGR02_000195, A0A840DSC8)
  2-methyl-3-oxopropanoate + NAD(+) + CoA + H2O = propanoyl-CoA + hydrogencarbonate + NADH + H(+) [RHEA:20804]
  3-oxopropanoate + NAD(+) + CoA + H2O = hydrogencarbonate + acetyl-CoA + NADH + H(+) [RHEA:76615]
